PlantSEED subsystem: Phosphatidylglycerol biosynthesis

Organism: Ricinus communis. PlantSEED functional roles with their genes and reactions; genes were assigned by protein similarity to curated Arabidopsis enzymes.

Glycerol-3-phosphate dehydrogenase [NAD+] (EC 1.1.1.8)
  genes: 29729.m002373, 29344.m000105, 30131.m007256, 29633.m000917
  NAD + Glycerol-3-phosphate <=> NADH + H+ + Glycerone-phosphate
Glycerol-3-phosphate acyltransferase (EC 2.3.1.15)
  genes: 30122.m000357, 29908.m005967, 30076.m004618, 28350.m000105, 30068.m002660
  Glycerol-3-phosphate + Acyl-[acyl-carrier protein] <=> ACP + ACYL-SN-GLYCEROL-3P
  Glycerol-3-phosphate + Palmitoyl-CoA <=> CoA + 1-Palmitoylglycerol 3-phosphate
  Glycerol-3-phosphate + strcoa <=> CoA + 1-octadecanoyl-sn-glycerol 3-phosphate
1-acyl-sn-glycerol-3-phosphate acyltransferase (EC 2.3.1.51)
  genes: 30170.m014138, 50119.m000014, 30169.m006433, 27810.m000646, 30169.m006432, 30170.m013990, 29851.m002448, 30170.m014002, 30830.m000024, 29687.m000572, 29682.m000590
  Acyl-[acyl-carrier protein] + ACYL-SN-GLYCEROL-3P <=> ACP + L-PHOSPHATIDATE
  Palmitoyl-CoA + 1-Palmitoylglycerol 3-phosphate <=> CoA + dipalmitoyl phosphatidate
Phosphatidate cytidylyltransferase (EC 2.7.7.41)
  genes: 30174.m008826, 29842.m003508, 29640.m000412
  CTP + H+ + dipalmitoyl phosphatidate <=> PPi + CDP-1,2-dipalmitoylglycerol
  CTP + H+ + 1,2-(9Z-octadecenoyl)-sn-glycero-3-phosphate <=> PPi + CDP-1,2-dioctadecenoylglycerol
CDP-diacylglycerol--glycerol-3-phosphate 3-phosphatidyltransferase (EC 2.7.8.5)
  genes: 29758.m000647
  Glycerol-3-phosphate + CDP-1,2-dipalmitoylglycerol <=> CMP + H+ + 1,2-dipalmitoyl-phosphatidylglycerol-phosphate
  Glycerol-3-phosphate + CDP-1-18:1(9Z)-2-16:0-glycerol <=> CMP + H+ + phosphatidylglycerophosphate (1-18:1(9Z), 2-16:1)

Class: Lipids

MetaCyc pathways covered: CDP-diacylglycerol biosynthesis I; CDP-diacylglycerol biosynthesis II; phosphatidylglycerol biosynthesis I (plastidic); phosphatidylglycerol biosynthesis II (non-plastidic)